Protein modification > hydroxylation
Daucus carota, MapMan bin assignment (PLAZA 5.0)

Identifier: 18.9
Parent bin: Protein modification
Child terms with annotated genes: Protein modification > hydroxylation > prolyl hydroxylase (14)

Protein modification > hydroxylation > prolyl hydroxylase (14):
DCAR_013969, DCAR_006718, DCAR_003740, DCAR_009376, DCAR_013968, DCAR_016608, DCAR_020257, DCAR_011173, DCAR_027125, DCAR_027311, DCAR_023280, DCAR_025776, DCAR_009511, DCAR_011580
